One carbon pool by folate - Candidatus Kinetoplastidibacterium galati
KEGG pathway kga00670
Organism: Candidatus Kinetoplastidibacterium galati (Prokaryotes > Bacteria > Betaproteobacteria > Kinetoplastidibacterium)
Derived from the reference map by orthology, which does not show that the pathway is active here.
Class: Metabolism > Metabolism of cofactors and vitamins

## C1-unit interconversion, prokaryotes (module M00140, partly present)
1) Tetrahydrofolate <=> 5,10-Methylenetetrahydrofolate. 5,10-Methylenetetrahydrofolate + Glycine + H2O <=> Tetrahydrofolate + L-Serine (R00945, EC 2.1.2.1). Catalysed by glycine hydroxymethyltransferase: ST1E_0029.
2) 5,10-Methylenetetrahydrofolate <=> 5,10-Methenyltetrahydrofolate. 5,10-Methylenetetrahydrofolate + NADP+ <=> 5,10-Methenyltetrahydrofolate + NADPH (R01220, EC 1.5.1.5). Catalysed by methylenetetrahydrofolate dehydrogenase (NADP+) / methenyltetrahydrofolate cyclohydrolase: ST1E_0603.
3) 5,10-Methenyltetrahydrofolate <=> 10-Formyltetrahydrofolate. 5,10-Methenyltetrahydrofolate + H2O <=> 10-Formyltetrahydrofolate + H+ (R01655, EC 3.5.4.9). Catalysed by methylenetetrahydrofolate dehydrogenase (NADP+) / methenyltetrahydrofolate cyclohydrolase: ST1E_0603.
4) 10-Formyltetrahydrofolate <=> Tetrahydrofolate. Reaction R00943. No gene is listed for this step.

## Further reactions
- L-Methionine => S-Adenosyl-L-methionine. Orthophosphate + Diphosphate + S-Adenosyl-L-methionine <=> ATP + L-Methionine + H2O (R00177, EC 2.5.1.6). Catalysed by S-adenosylmethionine synthetase: ST1E_0127.
- 5,10-Methylenetetrahydrofolate <=> Dihydrofolate. dUMP + 5,10-Methylenetetrahydrofolate <=> Dihydrofolate + dTMP (R02101, EC 2.1.1.45). Catalysed by thymidylate synthase: ST1E_0342.
- Dihydrofolate <=> Tetrahydrofolate. Tetrahydrofolate + NAD+ <=> Dihydrofolate + NADH + H+ (R00936, EC 1.5.1.3). Catalysed by dihydrofolate reductase: ST1E_0341.
- Dihydrofolate <=> Tetrahydrofolate. Tetrahydrofolate + NADP+ <=> Dihydrofolate + NADPH + H+ (R00939, EC 1.5.1.3). Catalysed by dihydrofolate reductase: ST1E_0341.
- Folinic acid => 5,10-Methenyltetrahydrofolate. ATP + Folinic acid + H+ <=> ADP + Orthophosphate + 5,10-Methenyltetrahydrofolate (R02301, EC 6.3.3.2). Catalysed by 5-formyltetrahydrofolate cyclo-ligase: ST1E_0125.
- 5,10-Methenyltetrahydrofolate => Tetrahydrofolate. 5'-Phosphoribosylglycinamide + 5,10-Methenyltetrahydrofolate + H2O <=> 5'-Phosphoribosyl-N-formylglycinamide + Tetrahydrofolate (R04326, EC 2.1.2.2). Catalysed by phosphoribosylglycinamide formyltransferase 1: ST1E_0519.
- 10-Formyltetrahydrofolate <=> Tetrahydrofolate. 10-Formyltetrahydrofolate + 5'-Phosphoribosylglycinamide <=> Tetrahydrofolate + 5'-Phosphoribosyl-N-formylglycinamide (R04325, EC 2.1.2.2). Catalysed by phosphoribosylglycinamide formyltransferase 1: ST1E_0519.
- 10-Formyltetrahydrofolate <=> Tetrahydrofolate. 10-Formyltetrahydrofolate + 1-(5'-Phosphoribosyl)-5-amino-4-imidazolecarboxamide <=> Tetrahydrofolate + 1-(5'-Phosphoribosyl)-5-formamido-4-imidazolecarboxamide (R04560, EC 2.1.2.3). Catalysed by phosphoribosylaminoimidazolecarboxamide formyltransferase / IMP cyclohydrolase: ST1E_0933.
- Folate => Tetrahydrofolate. Tetrahydrofolate + 2 NAD+ <=> Folate + 2 NADH + 2 H+ (R00937, EC 1.5.1.3). Catalysed by dihydrofolate reductase: ST1E_0341.
- Folate => Tetrahydrofolate. Tetrahydrofolate + 2 NADP+ <=> Folate + 2 NADPH + 2 H+ (R00940, EC 1.5.1.3). Catalysed by dihydrofolate reductase: ST1E_0341.
- Folate <=> Dihydrofolate. Dihydrofolate + NAD+ <=> Folate + NADH + H+ (R02235, EC 1.5.1.3). Catalysed by dihydrofolate reductase: ST1E_0341.
- Folate <=> Dihydrofolate. Dihydrofolate + NADP+ <=> Folate + NADPH + H+ (R02236, EC 1.5.1.3). Catalysed by dihydrofolate reductase: ST1E_0341.

## Other genes on the map
- ST1E_0785: dihydrolipoamide dehydrogenase [K00382; EC 1.8.1.4]
